developmental and epileptic encephalopathy 9
Mus musculus, Rat Genome Database disease ontology annotations

A developmental and epileptic encephalopathy characterized by seizure onset in infancy and mild to severe intellectual impairment in females that has material basis in heterozygous mutation in the gene encoding protocadherin-19 (PCDH19) on chromosome Xq22.

Identifier: DOID:0060848
Synonyms: convulsive disorder and mental retardation; DEE9; early infantile epileptic encephalopathy 9; early infantile female-limited epilecptic encephalopathy; EFMR; EIEE9
Parent terms: is a X-linked dominant disease; is a developmental and epileptic encephalopathy; is a intellectual disability
Evidence codes: ISO sequence orthology

Genes annotated directly (2):
- Kcnc2 (potassium voltage gated channel, Shaw-related subfamily, member 2): ISO from ClinVar PMID:25741868
- Pcdh19 (protocadherin 19): ISO from CTD; ISO from OMIM; ISO from ClinVar PMID:16199547
